Glycine, serine and threonine metabolism in Lactobacillus paralimentarius DSM 13961 JCM 10707
Subsystem of EMBL GEMs Lactobacillus paralimentarius DSM 13961 JCM 10707, a genome-scale metabolic model of Lactobacillus paralimentarius DSM 13961 JCM 10707. It holds 4 reactions.
The model file names no subsystems; reactions are grouped by the subsystem or pathway that their identifiers have in BiGG, VMH, KEGG or MetaCyc, so a group may be only a fragment of its pathway.

1. Betaine-homocysteine S-methyltransferase (BHMT), EC 2.1.1.5
   Glycine betaine + L-Homocysteine => L-Methionine + N,N-Dimethylglycine  (cytosol)

2. DMGDH
   FAD + H2O + N,N-Dimethylglycine <=> FADH2 + Formaldehyde + Sarcosine  (cytosol)

3. Glycine-cleavage complex (GCCa), EC 1.4.4.2
   Glycine + H+ + Lipoylprotein => CO2 + S Aminomethyldihydrolipoylprotein  (cytosol)

4. 2-Oxobutanoate dehydrogenase, cytosolic (OBDHc)
   2-Oxobutanoate + CoA + NAD+ => CO2 + NADH + Propanoyl-CoA  (cytosol)